# Two-component system - Sulfurovum indicum
KEGG pathway sinu02020
Organism: Sulfurovum indicum (Prokaryotes > Bacteria > Campylobacterota > Sulfurovum)
Genes are placed on KEGG's reference pathway by orthology. The organism may not use every step.
Class: Environmental Information Processing > Signal transduction

## Interactions and regulation (reference wiring, genes placed by orthology)
* Succinate/(S)-Malate/L-Aspartate is linked to IMZ28_07365 [dctB] (relation type not given).
* Hydrogen is linked to IMZ28_06795 [hupU] (relation type not given).

## Genes
* ccoN (IMZ28_09945): cytochrome-c oxidase, cbb3-type subunit I [K00404; EC 7.1.1.9]
* ccoO (IMZ28_09940): cytochrome c oxidase cbb3-type subunit II [K00405]
* IMZ28_09795: Rieske 2Fe-2S domain-containing protein [K00411; EC 7.1.1.8]
* IMZ28_09790: cytochrome bc complex cytochrome b subunit [K00412]
* IMZ28_09785: cytochrome c1 [K00413]
* IMZ28_09760: cytochrome ubiquinol oxidase subunit I [K00425; EC 7.1.1.7]
* cydB (IMZ28_09765): cytochrome d ubiquinol oxidase subunit II [K00426; EC 7.1.1.7]
* IMZ28_04530: thiolase family protein [K00626; EC 2.3.1.9]
* IMZ28_08275: HD domain-containing protein [K00990; EC 2.7.7.59]
* IMZ28_06455: CoA ester lyase [K01644; EC 4.1.3.34]
* wecB (IMZ28_03810): UDP-N-acetylglucosamine 2-epimerase (non-hydrolyzing) [K01791; EC 5.1.3.14]
* wecB (IMZ28_09090): UDP-N-acetylglucosamine 2-epimerase (non-hydrolyzing) [K01791; EC 5.1.3.14]
* glnA (IMZ28_09225): type I glutamate--ammonia ligase [K01915; EC 6.3.1.2]
* pstS (IMZ28_00965): phosphate transport system substrate-binding protein [K02040]
* dnaA (IMZ28_00005): chromosomal replication initiator protein [K02313]
* wecC (IMZ28_03815): UDP-N-acetyl-D-mannosamine dehydrogenase [K02472; EC 1.1.1.336]
* IMZ28_07545: trypsin-like peptidase domain-containing protein [K04771; EC 3.4.21.107]
* IMZ28_07365: sensor histidine kinase [K10125; EC 2.7.13.3]
* IMZ28_08790: TolC family protein [K12340]
* IMZ28_06175: PAS domain S-box protein [K13924; EC 2.1.1.80, 3.1.1.61]
* IMZ28_03950: polysaccharide biosynthesis tyrosine autokinase [K16692; EC 2.7.10.3]
* IMZ28_07550: TRAP transporter large permease subunit [K21393]
* IMZ28_06795: hydrogenase [K23548; EC 1.12.99.6]
* IMZ28_04310: low molecular weight phosphotyrosine protein phosphatase [K25307; EC 3.1.3.48]
